Organism: Manihot esculenta
Source: MapMan bin assignment (MapMan store resource 540)

Phospho-base N-methyltransferase (2):
- LOC110631070 (phosphomethylethanolamine N-methyltransferase)
- LOC110617683 (phosphoethanolamine N-methyltransferase 1)

Phosphotidyl-base N-methyltransferase (1):
LOC110613385

CTP:phosphorylcholine cytidylyltransferase (1):
- LOC110611953 (choline-phosphate cytidylyltransferase 1)

Aminoalcohol phosphotransferase (2):
- LOC110617803 (choline/ethanolaminephosphotransferase 1)
- LOC110600349 (choline/ethanolaminephosphotransferase 1)

Choline homeostasis (6):
LOC110611093, LOC110625978, LOC110603050, LOC110604173, LOC110626545, LOC110613151

Acyl-CoA:lysophosphatidylcholine acyltransferase (2):
- LOC110609945 (lysophospholipid acyltransferase 1)
- LOC110600073 (lysophospholipid acyltransferase 1)

Cholinephosphotransferase (2):
LOC110613370 LOC110626114

MapMan bin: Lipid metabolism > glycerolipid metabolism > phosphatidylcholine biosynthesis
Identifier: 5.2.5
Parent bin: Lipid metabolism > glycerolipid metabolism
Child terms with annotated genes: Lipid metabolism > glycerolipid metabolism > phosphatidylcholine biosynthesis > phospho-base N-methyltransferase (2); Lipid metabolism > glycerolipid metabolism > phosphatidylcholine biosynthesis > phosphotidyl-base N-methyltransferase (1); Lipid metabolism > glycerolipid metabolism > phosphatidylcholine biosynthesis > CTP:phosphorylcholine cytidylyltransferase (1); Lipid metabolism > glycerolipid metabolism > phosphatidylcholine biosynthesis > aminoalcohol phosphotransferase (2); Lipid metabolism > glycerolipid metabolism > phosphatidylcholine biosynthesis > choline homeostasis (6); Lipid metabolism > glycerolipid metabolism > phosphatidylcholine biosynthesis > acyl-CoA:lysophosphatidylcholine acyltransferase (2); Lipid metabolism > glycerolipid metabolism > phosphatidylcholine biosynthesis > phosphatidylcholine:diacylglycerol cholinephosphotransferase (PDCT) (2)
